A KEGG organism pathway
Organism: Mucispirillum schaedleri (Prokaryotes > Bacteria > Deferribacterota > Mucispirillum)
The steps and any description are KEGG's general ones. This genome's genes are matched to them by orthology.

Reactions
- L-Aspartate => 4-Phospho-L-aspartate. ATP + L-Aspartate <=> ADP + 4-Phospho-L-aspartate (R00480, EC 2.7.2.4). Catalysed by aspartate kinase: N508_000341.
- Pyruvate + L-Aspartate 4-semialdehyde => (2S,4S)-4-Hydroxy-2,3,4,5-tetrahydrodipicolinate. L-Aspartate 4-semialdehyde + Pyruvate <=> (2S,4S)-4-Hydroxy-2,3,4,5-tetrahydrodipicolinate + H2O (R10147, EC 4.3.3.7). Catalysed by 4-hydroxy-tetrahydrodipicolinate synthase: dapA (N508_000707).
- (2S,4S)-4-Hydroxy-2,3,4,5-tetrahydrodipicolinate => 2,3,4,5-Tetrahydrodipicolinate. 2,3,4,5-Tetrahydrodipicolinate + NAD+ + H2O <=> (2S,4S)-4-Hydroxy-2,3,4,5-tetrahydrodipicolinate + NADH + H+ (R04198, EC 1.17.1.8). Catalysed by 4-hydroxy-tetrahydrodipicolinate reductase: dapB (N508_000706).
- (2S,4S)-4-Hydroxy-2,3,4,5-tetrahydrodipicolinate => 2,3,4,5-Tetrahydrodipicolinate. 2,3,4,5-Tetrahydrodipicolinate + NADP+ + H2O <=> (2S,4S)-4-Hydroxy-2,3,4,5-tetrahydrodipicolinate + NADPH + H+ (R04199, EC 1.17.1.8). Catalysed by 4-hydroxy-tetrahydrodipicolinate reductase: dapB.

Other genes on the map
- asd (N508_000333): Aspartate-semialdehyde dehydrogenase [K00133; EC 1.2.1.11]

The pathway described above: Monobactam biosynthesis - Mucispirillum schaedleri
KEGG pathway msch00261
Class: Metabolism > Biosynthesis of other secondary metabolites
